A KEGG organism pathway
Organism: Rhizobium gallicum bv. gallicum (Prokaryotes > Bacteria > Alphaproteobacteria > Rhizobium)
The steps and any description are KEGG's general ones. This genome's genes are matched to them by orthology.

Reaction sequence 1:
(1) Phosphatidylethanolamine => Phosphatidyl-N-methylethanolamine. S-Adenosyl-L-methionine + Phosphatidylethanolamine <=> S-Adenosyl-L-homocysteine + Phosphatidyl-N-methylethanolamine (R02056, EC 2.1.1.17). Catalysed by phosphatidylethanolamine/phosphatidyl-N-methylethanolamine N-methyltransferase: RGR602_CH00332.
(2) Phosphatidyl-N-methylethanolamine => Phosphatidyl-N-dimethylethanolamine. S-Adenosyl-L-methionine + Phosphatidyl-N-methylethanolamine <=> S-Adenosyl-L-homocysteine + Phosphatidyl-N-dimethylethanolamine (R03424, EC 2.1.1.71). Catalysed by phosphatidylethanolamine/phosphatidyl-N-methylethanolamine N-methyltransferase: RGR602_CH00332.
(3) Phosphatidyl-N-dimethylethanolamine => Phosphatidylcholine. S-Adenosyl-L-methionine + Phosphatidyl-N-dimethylethanolamine <=> S-Adenosyl-L-homocysteine + Phosphatidylcholine (R01320, EC 2.1.1.71). Catalysed by phosphatidylethanolamine/phosphatidyl-N-methylethanolamine N-methyltransferase: RGR602_CH00332.

Reaction sequence 2:
(1) Phosphatidate => CDP-diacylglycerol. CTP + Phosphatidate <=> Diphosphate + CDP-diacylglycerol (R01799, EC 2.7.7.41). Catalysed by phosphatidate cytidylyltransferase: RGR602_PC02373, cdsA (RGR602_CH01810).
(2) CDP-diacylglycerol => Phosphatidylserine. CDP-diacylglycerol + L-Serine <=> CMP + Phosphatidylserine (R01800, EC 2.7.8.8). Catalysed by CDP-diacylglycerol---serine O-phosphatidyltransferase: pssA (RGR602_CH01309).
(3) Phosphatidylserine => Phosphatidylethanolamine. Phosphatidylserine <=> Phosphatidylethanolamine + CO2 (R02055, EC 4.1.1.65). Catalysed by phosphatidylserine decarboxylase: psd (RGR602_CH01310).

Further reactions:
- 1,2-Diacyl-sn-glycerol => Phosphatidate. ATP + 1,2-Diacyl-sn-glycerol <=> ADP + Phosphatidate (R02240, EC 2.7.1.107). Catalysed by diacylglycerol kinase (ATP): dgkA (RGR602_CH02191).
- 1,2-Diacyl-sn-glycerol => Diacylglycerylhomoserine. 1,2-Diacyl-sn-glycerol + S-Adenosyl-L-methionine <=> Diacylglycerylhomoserine + 5'-Methylthioadenosine (R09072). Catalysed by S-adenosylmethionine-diacylglycerol 3-amino-3-carboxypropyl transferase: RGR602_CH02516.
- Diacylglycerylhomoserine => Diacylglyceryl-N,N,N-trimethylhomoserine. Diacylglycerylhomoserine + 3 S-Adenosyl-L-methionine <=> Diacylglyceryl-N,N,N-trimethylhomoserine + 3 S-Adenosyl-L-homocysteine (R09073). Catalysed by S-adenosylmethionine-diacylgycerolhomoserine-N-methlytransferase: RGR602_CH02517.
- sn-Glycero-3-phosphocholine => sn-Glycerol 3-phosphate + Choline. sn-Glycero-3-phosphocholine + H2O <=> Choline + sn-Glycerol 3-phosphate (R01030, EC 3.1.4.46). Catalysed by glycerophosphoryl diester phosphodiesterase: RGR602_PC01588, RGR602_CH01082, RGR602_PC01259.
- sn-Glycerol 3-phosphate <=> Glycerone phosphate. sn-Glycerol 3-phosphate + NAD+ <=> Glycerone phosphate + NADH + H+ (R00842, EC 1.1.1.94). Catalysed by glycerol-3-phosphate dehydrogenase (NAD(P)+): gpsA (RGR602_CH03822).
- 1-Acyl-sn-glycerol 3-phosphate => Phosphatidate. Phosphatidate + CoA <=> 1-Acyl-sn-glycerol 3-phosphate + Acyl-CoA (R02241, EC 2.3.1.51). Catalysed by 1-acyl-sn-glycerol-3-phosphate acyltransferase: RGR602_CH03727.
- sn-Glycerol 3-phosphate <=> Glycerone phosphate. sn-Glycerol 3-phosphate + NADP+ <=> Glycerone phosphate + NADPH + H+ (R00844, EC 1.1.1.94). Catalysed by glycerol-3-phosphate dehydrogenase (NAD(P)+): gpsA.
- sn-Glycerol 3-phosphate <=> Glycerone phosphate. sn-Glycerol 3-phosphate + FAD <=> Glycerone phosphate + FADH2 (R00848, EC 1.1.5.3). Catalysed by glycerol-3-phosphate dehydrogenase: glpD-1 (RGR602_CH03630), RGR602_PC00585, RGR602_PC00610.
- sn-Glycerol 3-phosphate => 1-Acyl-sn-glycerol 3-phosphate. Acyl phosphate + sn-Glycerol 3-phosphate <=> 1-Acyl-sn-glycerol 3-phosphate + Orthophosphate (R12241, EC 2.3.1.275). Catalysed by acyl phosphate:glycerol-3-phosphate acyltransferase: plsY (RGR602_CH01508).
- sn-Glycero-3-phosphoethanolamine => Ethanolamine + sn-Glycerol 3-phosphate. sn-Glycero-3-phosphoethanolamine + H2O <=> Ethanolamine + sn-Glycerol 3-phosphate (R01470, EC 3.1.4.46). Catalysed by glycerophosphoryl diester phosphodiesterase: RGR602_PC01588, RGR602_CH01082, RGR602_PC01259.
- 2-Acyl-sn-glycero-3-phosphoethanolamine => Phosphatidylethanolamine. Acyl-[acyl-carrier protein] + 2-Acyl-sn-glycero-3-phosphoethanolamine <=> Acyl-carrier protein + Phosphatidylethanolamine (R04864, EC 2.3.1.40). Catalysed by acyl-[acyl-carrier-protein]-phospholipid O-acyltransferase / long-chain-fatty-acid--[acyl-carrier-protein] ligase: aas (RGR602_PC00525).
- CDP-diacylglycerol => Phosphatidylglycerophosphate. CDP-diacylglycerol + sn-Glycerol 3-phosphate <=> CMP + Phosphatidylglycerophosphate (R01801, EC 2.7.8.5). Catalysed by CDP-diacylglycerol---glycerol-3-phosphate 3-phosphatidyltransferase: pgsA (RGR602_CH01364).
- CDP-diacylglycerol + Phosphatidylglycerol => Cardiolipin. Phosphatidylglycerol + CDP-diacylglycerol <=> Cardiolipin + CMP (R02030, EC 2.7.8.41). Catalysed by cardiolipin synthase (CMP-forming): pgsA.
- Phosphatidylglycerol => Cardiolipin. 2 Phosphatidylglycerol <=> Cardiolipin + Glycerol (R07390, EC 2.7.8.-). Catalysed by cardiolipin synthase A/B: cls (RGR602_PC00921).
- CDP-diacylglycerol => Phosphatidylcholine. CDP-diacylglycerol + Choline <=> CMP + Phosphatidylcholine (R05794, EC 2.7.8.24). Catalysed by phosphatidylcholine synthase: pcs (RGR602_CH01873).

Other genes on the map:
- RGR602_CH03471: lysophospholipase protein [K01048; EC 3.1.1.5]

Name of this pathway: Glycerophospholipid metabolism - Rhizobium gallicum bv. gallicum
KEGG pathway rga00564
Class: Metabolism > Lipid metabolism

Modules complete in this genome:
- Phosphatidylcholine (PC) biosynthesis, PE => PC (M00091)
- Phosphatidylethanolamine (PE) biosynthesis, PA => PS => PE (M00093)
